DNA replication Initiation

Organism: Arabidopsis halleri
Source: Plant Reactome R-AHA-9675824; GO: DNA replication initiation (GO:0006270)

Inferred computationally, by protein orthology, from the curated rice pathway; names of forms and residue numbers follow that pathway's proteins.

Parent pathway: Synthesis of DNA

Steps, following the curated links (steps without a link are placed after those that make their inputs):

Step 1: Formation of GINS complex
Equation: g01634 + g05779 + g11576 + Homologues of SLD5 -> GINS complex
Takes place in: nucleoplasm
Where:
  Homologues of SLD5 = any of g27474, g25091
  GINS complex = complex of g01634, g05779, g11576, Homologues of SLD5
Leads to: step 2

Step 2: Recruitment of multiple proteins at replication fork
Equation: g28248 + GINS complex + MCM2-7 + Replication Fork -> Unwinding complex at replication fork
Takes place in: nucleoplasm
Where:
  MCM2-7 = complex of g17037, g07680, g26526, Homologues of MCM5, g23651, g09154
  Homologues of MCM5 = any of g30058, g29557
  Unwinding complex at replication fork = complex of Replication Fork, g28248, GINS complex, MCM2-7

Step 3: Synthesis of 6-10 nucelotide RNA primer at origin
Equation: DNA polymerase alpha:primase:POLE:origin complex + NTP -> POLE + RNA primer:origin duplex:DNA polymerase alpha:primase complex
Takes place in: nucleoplasm
Catalyst: DNA polymerase alpha:primase:POLE:origin complex, DNA-directed RNA polymerase activity (EC 2.7.7.6)
Where:
  DNA polymerase alpha:primase:POLE:origin complex = complex of Homologues of POLA1, g21081, g21037, Ghost homologue of POLA4, 2 Ghost homologue of POLE1, Ghost homologue of POLE2, g11969, origin of replication
  Homologues of POLA1 = any of g07294, g27447
  NTP = any of ATP, CTP, GTP, UTP
  POLE = complex of Ghost homologue of POLE1, g11969
  RNA primer:origin duplex:DNA polymerase alpha:primase complex = complex of RNA primer, origin of replication, DNA polymerase alpha:primase
  DNA polymerase alpha:primase = complex of Homologues of POLA1, g21081, g21037, Ghost homologue of POLA4
Follows, from another pathway: Binding of DNA polymerase alpha:primase at origin (in Activation of pre-replication complex)
Leads to: step 4

Step 4: Synthesis of 20 nucelotide primer at origin
Equation: RNA primer:origin duplex:DNA polymerase alpha:primase complex + dATP + dCTP + dGTP + dTTP -> RNA primer:origin duplex:DNA primer
Takes place in: nucleoplasm
Catalyst: DNA polymerase alpha:primase, DNA-directed DNA polymerase activity (EC 2.7.7.7)
Where:
  RNA primer:origin duplex:DNA primer = complex of DNA primer, RNA primer:origin duplex:DNA polymerase alpha:primase complex
Leads on, in another pathway, to: Binding of RFC (in Leading strand synthesis)

Step 5: MCM2-7 mediated fork unwinding
Equation: Replication Fork -> Unwound Replication Fork
Takes place in: nucleoplasm
Catalyst: MCM2-7, helicase activity
Leads on, in another pathway, to: Leading strand synthesis; Lagging strand synthesis

Genes (18): g01634, g05779, g07294, g07680, g09154, g11576, g11969, g17037, g21037, g21081, g23651, g25091, g26526, g27447, g27474, g28248, g29557, g30058